Plant polysaccharide degradation in Coprococcus eutactus ERR1022346
Subsystem of AGORA2 Coprococcus eutactus ERR1022346, a genome-scale metabolic model of Coprococcus eutactus ERR1022346, version 2.01. It holds 16 reactions and 8 genes.

1. arabinotriose arabinosidase, EC 3.2.1.55
   Arabinotriose + 2 H2O -> 3 L-arabinose  (extracellular space)
   Genes: ERR1022346.contigs.RAST.CDS.2585

2. beta-glucan degradation, assumed extracellular, EC 3.2.1.74
   beta-glucans + 199999 H2O -> 200000 D-glucose  (extracellular space)

3. Beta-galactosidase (galactan), assumed extracellular
   Galactan (ECMDB21653) + 4 H2O -> 4 D-Galactose  (extracellular space)

4. Galactomannan degradation, assumed extracellular
   Carob galactomannan + 999 H2O -> 220 D-Galactose + 780 D-Mannose  (extracellular space)

5. Glucomannan degradation, assumed extracellular
   Konjac glucomannan + 428 H2O -> 286 D-Galactose + 143 D-glucose  (extracellular space)

6. Beta-2-1 fructan degradation, extracellular, EC 3.2.1.65
   2 H2O + Kestose (2 fru, 1 glc inulin-type fructo-oligosaccharide) -> 2 D-Fructose + D-glucose  (extracellular space)

7. Beta-2-1 fructan degradation, extracellular, EC 3.2.1.65
   4 H2O + Kestopentaose (4 fru, 1 glc inulin-type fructo-oligosaccharide) -> 4 D-Fructose + D-glucose  (extracellular space)

8. Beta-2-1 fructan degradation, extracellular, EC 3.2.1.65
   3 H2O + Kestotetraose (3 fru, 1 glc inulin-type fructo-oligosaccharide) -> 3 D-Fructose + D-glucose  (extracellular space)

9. Lichenin degradation, assumed extracellular, EC 3.2.1.73
   169 H2O + Lichenin from Icelandic moss -> 170 D-glucose  (extracellular space)

10. Laminarinase (extracellular), EC 3.2.1.6
   14 H2O + laminarin (n=30 repeat units, beta -1,3 glc) -> 15 Laminaribiose  (extracellular space)

11. laminaribiase (extracellular), EC 3.2.1.6
   H2O + Laminaribiose -> 2 D-glucose  (extracellular space)

12. a-galactosidase (stachyose), EC 3.2.1.22
   H2O + Stachyose <-> D-Galactose + Raffinose  (cytosol)
   Genes: ERR1022346.contigs.RAST.CDS.1815 or ERR1022346.contigs.RAST.CDS.1526 or ERR1022346.contigs.RAST.CDS.1136 or ERR1022346.contigs.RAST.CDS.1588 or ERR1022346.contigs.RAST.CDS.575

13. Raffinose galactohydrolase, EC 3.2.1.22
   H2O + Raffinose -> D-Galactose + Sucrose  (cytosol)
   Genes: ERR1022346.contigs.RAST.CDS.1815 or ERR1022346.contigs.RAST.CDS.1526 or ERR1022346.contigs.RAST.CDS.1136 or ERR1022346.contigs.RAST.CDS.1588 or ERR1022346.contigs.RAST.CDS.575

14. sucrose hydrolyzing enzyme, EC 3.2.1.26
   H2O + Sucrose -> D-Fructose + D-glucose  (cytosol)

15. raffinose hydrolyzing enzyme, EC 3.2.1.26
   H2O + Raffinose -> D-Fructose + Melibiose  (cytosol)
   Genes: ERR1022346.contigs.RAST.CDS.2062 or ERR1022346.contigs.RAST.CDS.1383

16. a-galactosidase (melibiose), EC 3.2.1.22
   H2O + Melibiose -> D-Galactose + D-glucose  (cytosol)
   Genes: ERR1022346.contigs.RAST.CDS.1815 or ERR1022346.contigs.RAST.CDS.1526 or ERR1022346.contigs.RAST.CDS.1136 or ERR1022346.contigs.RAST.CDS.575 or ERR1022346.contigs.RAST.CDS.1588

Genes: ERR1022346.contigs.RAST.CDS.2585, ERR1022346.contigs.RAST.CDS.1815, ERR1022346.contigs.RAST.CDS.1526, ERR1022346.contigs.RAST.CDS.1136, ERR1022346.contigs.RAST.CDS.575, ERR1022346.contigs.RAST.CDS.1588, ERR1022346.contigs.RAST.CDS.2062, ERR1022346.contigs.RAST.CDS.1383